One subsystem of EMBL GEMs Anaerotignum neopropionicum DSM 3847, a genome-scale metabolic model of Anaerotignum neopropionicum DSM 3847: 4 reactions and 4 genes.
The model file names no subsystems; reactions are grouped by the subsystem or pathway that their identifiers have in BiGG, VMH, KEGG or MetaCyc, so a group may be only a fragment of its pathway.

1. DCMP deaminase, EC 3.5.4.12
   DCMP + H+ + H2O ⇌ DUMP + Ammonium  (cytosol)
   Genes: WP_066084791.1

2. Pyrimidine-nucleoside phosphorylase (cytosine), EC 2.4.2.2
   Cytosine + Alpha-D-Ribose 1-phosphate → Cytidine + Phosphate  (cytosol)
   Genes: WP_066090446.1

3. ITP:cytidine 5'-phosphotransferase, EC 2.7.1.48
   Cytidine + ITP → CMP + H+ + IDP  (cytosol)
   Genes: WP_066090208.1

4. Uridine kinase (ITP:Uridine), EC 2.7.1.48
   ITP + Uridine → H+ + IDP + UMP  (cytosol)
   Genes: WP_066084523.1 or WP_066090208.1

Subsystem: Pyrimidine metabolism